Aminoacyl-tRNA biosynthesis - Yoonia rhodophyticola
KEGG pathway yrh00970
Organism: Yoonia rhodophyticola (Prokaryotes > Bacteria > Alphaproteobacteria > Yoonia)
Projected from a reference pathway through KEGG orthologs, so not all of it need apply to this organism.
Only part of this genome's gene assignments is listed here.
Class: Genetic Information Processing > Translation

[Reactions]
L-Tyrosine => L-Tyrosyl-tRNA(Tyr). ATP + L-Tyrosine + tRNA(Tyr) <=> AMP + Diphosphate + L-Tyrosyl-tRNA(Tyr) (R02918, EC 6.1.1.1). Catalysed by tyrosyl-tRNA synthetase: tyrS (AABB31_16230).
L-Alanine => L-Alanyl-tRNA. ATP + L-Alanine + tRNA(Ala) <=> AMP + Diphosphate + L-Alanyl-tRNA (R03038, EC 6.1.1.7). Catalysed by alanyl-tRNA synthetase: alaS (AABB31_17020).
L-Arginine => L-Arginyl-tRNA(Arg). ATP + L-Arginine + tRNA(Arg) <=> AMP + Diphosphate + L-Arginyl-tRNA(Arg) (R03646, EC 6.1.1.19). Catalysed by arginyl-tRNA synthetase: argS (AABB31_13990).
L-Asparaginyl-tRNA(Asn) => L-Aspartyl-tRNA(Asn). L-Asparaginyl-tRNA(Asn) + L-Glutamate + Orthophosphate + ADP <=> L-Aspartyl-tRNA(Asn) + L-Glutamine + ATP + H2O (R04212, EC 6.3.5.6). Catalysed by aspartyl-tRNA(Asn)/glutamyl-tRNA(Gln) amidotransferase subunit B: gatB (AABB31_17975); aspartyl-tRNA(Asn)/glutamyl-tRNA(Gln) amidotransferase subunit C: gatC (AABB31_18595).
L-Cysteine => L-Cysteinyl-tRNA(Cys). ATP + L-Cysteine + tRNA(Cys) <=> AMP + Diphosphate + L-Cysteinyl-tRNA(Cys) (R03650, EC 6.1.1.16). Catalysed by cysteinyl-tRNA synthetase: cysS (AABB31_16160).
Glutaminyl-tRNA => L-Glutamyl-tRNA(Gln). Glutaminyl-tRNA + L-Glutamate + Orthophosphate + ADP <=> L-Glutamyl-tRNA(Gln) + L-Glutamine + ATP + H2O (R03905, EC 6.3.5.7). Catalysed by aspartyl-tRNA(Asn)/glutamyl-tRNA(Gln) amidotransferase subunit B: gatB; aspartyl-tRNA(Asn)/glutamyl-tRNA(Gln) amidotransferase subunit C: gatC.
Glycine => Glycyl-tRNA(Gly). ATP + Glycine + tRNA(Gly) <=> AMP + Diphosphate + Glycyl-tRNA(Gly) (R03654, EC 6.1.1.14). Catalysed by glycyl-tRNA synthetase beta chain: glyS (AABB31_11615).
L-Histidine => L-Histidyl-tRNA(His). ATP + L-Histidine + tRNA(His) <=> AMP + Diphosphate + L-Histidyl-tRNA(His) (R03655, EC 6.1.1.21). Catalysed by histidyl-tRNA synthetase: hisS (AABB31_22255).
L-Isoleucine => L-Isoleucyl-tRNA(Ile). ATP + L-Isoleucine + tRNA(Ile) <=> AMP + Diphosphate + L-Isoleucyl-tRNA(Ile) (R03656, EC 6.1.1.5). Catalysed by isoleucyl-tRNA synthetase: ileS (AABB31_10075).
L-Leucine => L-Leucyl-tRNA. ATP + L-Leucine + tRNA(Leu) <=> AMP + Diphosphate + L-Leucyl-tRNA (R03657, EC 6.1.1.4). Catalysed by leucyl-tRNA synthetase: leuS (AABB31_04100).
L-Lysine => L-Lysyl-tRNA. ATP + L-Lysine + tRNA(Lys) <=> AMP + Diphosphate + L-Lysyl-tRNA (R03658, EC 6.1.1.6). Catalysed by lysyl-tRNA synthetase, class I: AABB31_20350.
L-Methionyl-tRNA + 10-Formyltetrahydrofolate <=> Tetrahydrofolate + N-Formylmethionyl-tRNA (R03940, EC 2.1.2.9). Catalysed by methionyl-tRNA formyltransferase: fmt (AABB31_08165).
L-Phenylalanine => L-Phenylalanyl-tRNA(Phe). ATP + L-Phenylalanine + tRNA(Phe) <=> AMP + Diphosphate + L-Phenylalanyl-tRNA(Phe) (R03660, EC 6.1.1.20). Catalysed by phenylalanyl-tRNA synthetase alpha chain: pheS (AABB31_07505); phenylalanyl-tRNA synthetase beta chain: pheT (AABB31_07525).
L-Proline => L-Prolyl-tRNA(Pro). ATP + L-Proline + tRNA(Pro) <=> AMP + Diphosphate + L-Prolyl-tRNA(Pro) (R03661, EC 6.1.1.15). Catalysed by prolyl-tRNA synthetase: proS (AABB31_10455).
L-Serine => L-Seryl-tRNA(Ser). ATP + L-Serine + tRNA(Ser) <=> AMP + Diphosphate + L-Seryl-tRNA(Ser) (R03662, EC 6.1.1.11). Catalysed by seryl-tRNA synthetase: serS (AABB31_12960).
L-Threonine => L-Threonyl-tRNA(Thr). ATP + L-Threonine + tRNA(Thr) <=> AMP + Diphosphate + L-Threonyl-tRNA(Thr) (R03663, EC 6.1.1.3). Catalysed by threonyl-tRNA synthetase: thrS (AABB31_11795).
L-Tryptophan => L-Tryptophanyl-tRNA(Trp). ATP + L-Tryptophan + tRNA(Trp) <=> AMP + Diphosphate + L-Tryptophanyl-tRNA(Trp) (R03664, EC 6.1.1.2). Catalysed by tryptophanyl-tRNA synthetase: trpS (AABB31_20575).
L-Valine => L-Valyl-tRNA(Val). ATP + L-Valine + tRNA(Val) <=> AMP + Diphosphate + L-Valyl-tRNA(Val) (R03665, EC 6.1.1.9). Catalysed by valyl-tRNA synthetase: AABB31_19825.
L-Aspartate => L-Aspartyl-tRNA(Asp). tRNA(Asp) + L-Aspartate + ATP <=> L-Aspartyl-tRNA(Asp) + Diphosphate + AMP (R05577, EC 6.1.1.12). Catalysed by aspartyl-tRNA synthetase: aspS (AABB31_10145).
L-Glutamate => L-Glutamyl-tRNA(Glu). tRNA(Glu) + L-Glutamate + ATP <=> L-Glutamyl-tRNA(Glu) + Diphosphate + AMP (R05578, EC 6.1.1.17). Catalysed by glutamyl-tRNA synthetase: gltX (AABB31_16410), gltX (AABB31_22190).
L-Serine => L-Seryl-tRNA(Sec). ATP + L-Serine + tRNA(Sec) <=> AMP + Diphosphate + L-Seryl-tRNA(Sec) (R08218, EC 6.1.1.11). Catalysed by seryl-tRNA synthetase: serS.

[Other genes on the map]
AABB31_16720: tRNA-Asp [K14221]
